Phosphatidylglycerol biosynthesis in Aeromonas cavernicola

Class: Phospholipid metabolism. Proteins placed by automatic annotation (unreviewed entries).

Sub-pathway: phosphatidylglycerol from CDP-diacylglycerol
Step 2 of 2: phosphatidylglycerophosphatase (EC 3.1.3.27). Genes: CUC53_12540 (A0A2H9U313)
  a 1,2-diacyl-sn-glycero-3-phospho-(1'-sn-glycero-3'-phosphate) + H2O = a 1,2-diacyl-sn-glycero-3-phospho-(1'-sn-glycerol) + phosphate [RHEA:33751]
